One subsystem of 1851429.3 (emmamglass/ProbioticsAndWomensHealth), a genome-scale metabolic model of Christensenella intestinihominis: 4 reactions and 7 genes.
The model file names no subsystems; reactions are grouped by the subsystem or pathway that their identifiers have in BiGG, VMH, KEGG or MetaCyc, so a group may be only a fragment of its pathway.
Identifiers like cmiu:B1H56_01210 are KEGG genes, often of other species, which seem to stand in for this genome's matching genes.

1. (R)-Prunasin beta-D-glucohydrolase, EC 3.2.1.118
   H2O + (R)-Prunasin <=> Mandelonitrile + ALPHA-D-GLUCOSE  (cytosol)
   Genes: cmiu:B1H56_01210 or noa:BKM31_32915 or cmiu:B1H56_08870 or cmiu:B1H56_01230 or mfol:DXT68_14260 or now:GBF35_11770

2. amygdalin beta-glucosidase, EC 3.2.1.117
   (R)-Prunasin + ALPHA-D-GLUCOSE <=> (R)-Amygdalin + H2O  (cytosol)
   Genes: cmiu:B1H56_01210 or noa:BKM31_32915 or cmiu:B1H56_08870 or cmiu:B1H56_01230 or mfol:DXT68_14260 or now:GBF35_11770

3. alpha-Aminopropiononitrile aminohydrolase, EC 3.5.5.1
   alpha-Aminopropiononitrile + 2 H2O + H+ <=> NH3 + D-Alanine  (cytosol)
   Genes: lrs:PX52LOC_04805

4. gamma-Amino-gamma-cyanobutanoate aminohydrolase, EC 3.5.5.1
   4-Amino-4-cyanobutanoic acid + 2 H2O <=> NH3 + D-Glutamate  (cytosol)
   Genes: lrs:PX52LOC_04805

Genes: cmiu:B1H56_01210, noa:BKM31_32915, cmiu:B1H56_08870, cmiu:B1H56_01230, mfol:DXT68_14260, now:GBF35_11770, lrs:PX52LOC_04805

Subsystem: Cyanoamino acid metabolism